EMBL GEMs Bosea lupini LMG 26383 CCUG 61248 R 45681: Histidine metabolism
Organism: Bosea lupini LMG 26383 CCUG 61248 R 45681
15 reactions and 20 genes.
The model file names no subsystems; reactions are grouped by the subsystem or pathway that their identifiers have in BiGG, VMH, KEGG or MetaCyc, so a group may be only a fragment of its pathway.

1. Phosphoribosylpyrophosphate synthetase, EC 2.7.6.1
   ATP + Alpha-D-Ribose 5-phosphate ⇌ AMP + H+ + 5-Phospho-alpha-D-ribose 1-diphosphate  (cytosol)
   Genes: WP_091839305.1

2. ATP phosphoribosyltransferase, EC 2.4.2.17
   ATP + 5-Phospho-alpha-D-ribose 1-diphosphate → Diphosphate + 1-(5-Phosphoribosyl)-ATP  (cytosol)
   Genes: WP_091832362.1

3. Phosphoribosyl-ATP pyrophosphatase, EC 3.6.1.31
   H2O + 1-(5-Phosphoribosyl)-ATP → H+ + Diphosphate + 1-(5-Phosphoribosyl)-AMP  (cytosol)
   Genes: WP_091829960.1 or WP_091835745.1 or WP_091838260.1

4. Phosphoribosyl-AMP cyclohydrolase, EC 3.5.4.19
   H2O + 1-(5-Phosphoribosyl)-AMP → 1-(5-Phosphoribosyl)-5-[(5-phosphoribosylamino)methylideneamino]imidazole-4-carboxamide  (cytosol)
   Genes: WP_091829960.1 or WP_091835745.1 or WP_091838260.1

5. 1-(5-phosphoribosyl)-5-[(5-phosphoribosylamino)methylideneamino)imidazole-4-carboxamide isomerase, EC 5.3.1.16
   1-(5-Phosphoribosyl)-5-[(5-phosphoribosylamino)methylideneamino]imidazole-4-carboxamide ⇌ 5-[(5-phospho-1-deoxyribulos-1-ylamino)methylideneamino]-1-(5-phosphoribosyl)imidazole-4-carboxamide  (cytosol)
   Genes: WP_091836095.1

6. Imidazole-glycerol-3-phosphate synthase, EC 4.1.3.-
   L-Glutamine + 5-[(5-phospho-1-deoxyribulos-1-ylamino)methylideneamino]-1-(5-phosphoribosyl)imidazole-4-carboxamide → 5-Amino-1-(5-Phospho-D-ribosyl)imidazole-4-carboxamide + D-erythro-1-(Imidazol-4-yl)glycerol 3-phosphate + L-Glutamate + H+  (cytosol)
   Genes: WP_091835749.1 and WP_091835755.1

7. Imidazoleglycerol-phosphate dehydratase, EC 4.2.1.19
   D-erythro-1-(Imidazol-4-yl)glycerol 3-phosphate → H2O + 3-(Imidazol-4-yl)-2-oxopropyl phosphate  (cytosol)
   Genes: WP_091835762.1

8. Histidinol-phosphate transaminase, EC 2.6.1.9
   L-Glutamate + 3-(Imidazol-4-yl)-2-oxopropyl phosphate → 2-Oxoglutarate + L-Histidinol phosphate  (cytosol)
   Genes: WP_091834130.1

9. Histidinol-phosphatase, EC 3.1.3.15
   H2O + L-Histidinol phosphate → L-Histidinol + Phosphate  (cytosol)
   Genes: WP_091840781.1

10. Histidinol dehydrogenase, EC 1.1.1.23
   H2O + L-Histidinol + 2 NAD+ → 3 H+ + L-Histidine + 2 NADH  (cytosol)
   Genes: WP_091833969.1 or WP_091839681.1 or WP_091841675.1

11. Histidase r, EC 4.3.1.3
   L-Histidine → Ammonium + Urocanate  (cytosol)
   Genes: WP_091832128.1 or WP_091835889.1

12. Urocanase, EC 4.2.1.49
   H2O + Urocanate → 4-Imidazolone-5-propanoate  (cytosol)
   Genes: WP_091832134.1

13. Imidazolonepropionase, EC 3.5.2.7
   H2O + 4-Imidazolone-5-propanoate → H+ + N-Formimidoyl-L-glutamate  (cytosol)
   Genes: WP_091832476.1

14. FORGLUIH, EC 3.5.3.13
   2 H+ + H2O + N-Formimidoyl-L-glutamate → Ammonia + N-Formyl-L-glutamate  (cytosol)
   Genes: WP_091832473.1

15. N-Formyl-L-glutamate amidohydrolase, EC 3.5.1.68
   H2O + N-Formyl-L-glutamate → Formate + L-Glutamate + 2 H+  (cytosol)
   Genes: WP_091832131.1

Genes: WP_091832362.1, WP_091832473.1, WP_091832128.1, WP_091835889.1, WP_091833969.1, WP_091839681.1, WP_091841675.1, WP_091840781.1, WP_091834130.1, WP_091835749.1, WP_091835755.1, WP_091835762.1, WP_091832476.1, WP_091832131.1, WP_091829960.1, WP_091835745.1, WP_091838260.1, WP_091836095.1, WP_091839305.1, WP_091832134.1